Photobacterium_phosphoreum_MAG_02_testmultiplegenomes (TheMEMOLab/SalmonMicrobialGenomeAtlas_SMGA): Nucleotide salvage pathway
Organism: Photobacterium phosphoreum
4 reactions and 5 genes.

reaction | equation | compartment | EC | gene rule | PMID
ADPT: Adenine Phosphoribosyltransferase | Adenine + 5-Phospho-alpha-D-ribose 1-diphosphate -> AMP + Diphosphate | cytosol | 2.4.2.7, 2.4.2.8 | Photobacterium_phosphoreum_MAG_02__testmultiplegenomes.RAST.CDS.1607 | -
GUAPRT: Guanine Phosphoribosyltransferase | Guanine + 5-Phospho-alpha-D-ribose 1-diphosphate -> GMP + Diphosphate | cytosol | 2.4.2.22, 2.4.2.7, 2.4.2.8 | Photobacterium_phosphoreum_MAG_02__testmultiplegenomes.RAST.CDS.2918 or (Photobacterium_phosphoreum_MAG_02__testmultiplegenomes.RAST.CDS.460 or Photobacterium_phosphoreum_MAG_02__testmultiplegenomes.RAST.CDS.2048) | -
HXPRT: Hypoxanthine Phosphoribosyltransferase (Hypoxanthine) | Hypoxanthine + 5-Phospho-alpha-D-ribose 1-diphosphate -> IMP + Diphosphate | cytosol | 2.4.2.8 | Photobacterium_phosphoreum_MAG_02__testmultiplegenomes.RAST.CDS.2918 | -
UPPRT: uracil phosphoribosyltransferase | 5-Phospho-alpha-D-ribose 1-diphosphate + uracil -> Diphosphate + UMP | cytosol | 2.4.2.9 | Photobacterium_phosphoreum_MAG_02__testmultiplegenomes.RAST.CDS.1844 | -

Genes: Photobacterium_phosphoreum_MAG_02__testmultiplegenomes.RAST.CDS.1607, Photobacterium_phosphoreum_MAG_02__testmultiplegenomes.RAST.CDS.2918, Photobacterium_phosphoreum_MAG_02__testmultiplegenomes.RAST.CDS.460, Photobacterium_phosphoreum_MAG_02__testmultiplegenomes.RAST.CDS.2048, Photobacterium_phosphoreum_MAG_02__testmultiplegenomes.RAST.CDS.1844